EMBL GEMs Kushneria aurantia DSM 21353: Transport, extracellular
Organism: Kushneria aurantia DSM 21353
41 reactions and 32 genes.
The model file names no subsystems; reactions are grouped by the subsystem or pathway that their identifiers have in BiGG, VMH, KEGG or MetaCyc, so a group may be only a fragment of its pathway.

1. Acetoacetate transport via proton symport
   Acetoacetate [extracellular space] + H+ [extracellular space] <-> Acetoacetate [cytosol] + H+ [cytosol]
   Genes: WP_019951145.1

2. Acetaldehyde reversible transport
   Acetaldehyde [extracellular space] <-> Acetaldehyde [cytosol]
   Genes: none (spontaneous)

3. Adenine transport in via proton symport
   Adenine [extracellular space] + H+ [extracellular space] -> Adenine [cytosol] + H+ [cytosol]
   Genes: WP_019950349.1

4. L alanine reversible transport via proton symport
   L-Alanine [extracellular space] + H+ [extracellular space] <-> L-Alanine [cytosol] + H+ [cytosol]
   Genes: WP_019950455.1 or WP_026351709.1

5. Alanine-Sodium symporter
   L-Alanine [extracellular space] + Sodium [extracellular space] -> L-Alanine [cytosol] + Sodium [cytosol]
   Genes: WP_026351709.1

6. D arabinose reversible transport
   D Arabinose [extracellular space] <-> D Arabinose [cytosol]

7. Aspartate transport via proton symport (2 H)
   L-Aspartate [extracellular space] + 2 H+ [extracellular space] -> L-Aspartate [cytosol] + 2 H+ [cytosol]
   Genes: WP_019951867.1

8. Butyrate transport via proton symport, reversible
   Butyrate (n-C4:0) [extracellular space] + H+ [extracellular space] <-> Butyrate (n-C4:0) [cytosol] + H+ [cytosol]
   Genes: WP_019951145.1

9. Benzoate transport (diffusion)
   Benzoate [extracellular space] <-> Benzoate [cytosol]
   Genes: none (spontaneous)

10. Choline transport via proton symport
   Choline [extracellular space] + H+ [extracellular space] <-> Choline [cytosol] + H+ [cytosol]
   Genes: WP_019950958.1

11. Citrate transport via sodium symport
   Citrate [extracellular space] + Sodium [extracellular space] -> Citrate [cytosol] + Sodium [cytosol]
   Genes: WP_019952392.1

12. CO2 transporter via diffusion
   CO2 [extracellular space] <-> CO2 [cytosol]
   Genes: none (spontaneous)

13. Deoxyadenosine transport in via proton symport
   Deoxyadenosine [extracellular space] + H+ [extracellular space] -> Deoxyadenosine [cytosol] + H+ [cytosol]
   Genes: WP_019950297.1

14. Deoxycytidine transport in via proton symport
   Deoxycytidine [extracellular space] + H+ [extracellular space] -> Deoxycytidine [cytosol] + H+ [cytosol]
   Genes: WP_019950297.1 or WP_019951511.1

15. D lactate transport via proton symport
   H+ [extracellular space] + D-Lactate [extracellular space] <-> H+ [cytosol] + D-Lactate [cytosol]
   Genes: WP_033195435.1

16. Deoxyuridine transport in via proton symport
   Deoxyuridine [extracellular space] + H+ [extracellular space] -> Deoxyuridine [cytosol] + H+ [cytosol]
   Genes: WP_019950297.1

17. Fumarate transport via proton symport (2 H)
   Fumarate [extracellular space] + 2 H+ [extracellular space] -> Fumarate [cytosol] + 2 H+ [cytosol]
   Genes: WP_019951867.1

18. D-glucose transport in via proton symport
   D-Glucose [extracellular space] + H+ [extracellular space] -> D-Glucose [cytosol] + H+ [cytosol]
   Genes: WP_019951128.1

19. Glyceraldehyde facilitated diffusion
   D-Glyceraldehyde [extracellular space] <-> D-Glyceraldehyde [cytosol]
   Genes: WP_083920868.1

20. Glycolate transport via proton symport, reversible
   Glycolate [extracellular space] + H+ [extracellular space] <-> Glycolate [cytosol] + H+ [cytosol]
   Genes: WP_019949954.1 or WP_033195435.1

21. Glycerol transport via channel
   Glycerol [cytosol] <-> Glycerol [extracellular space]
   Genes: WP_083920868.1

22. Glycine reversible transport via proton symport
   Glycine [extracellular space] + H+ [extracellular space] <-> Glycine [cytosol] + H+ [cytosol]
   Genes: WP_019950455.1 or WP_026351709.1

23. Guanine reversible transport via proton symport
   Guanine [extracellular space] + H+ [extracellular space] -> Guanine [cytosol] + H+ [cytosol]
   Genes: WP_019950349.1

24. H2O transport via diffusion
   H2O [extracellular space] <-> H2O [cytosol]
   Genes: none (spontaneous)

25. H2St
   Hydrogen sulfide [extracellular space] <-> Hydrogen sulfide [cytosol]
   Genes: none (spontaneous)

26. L-idonate transport via proton symport, reversible, EC 3.6.3
   H+ [extracellular space] + L-Idonate [extracellular space] <-> H+ [cytosol] + L-Idonate [cytosol]
   Genes: WP_026351797.1

27. Potassium reversible transport  via proton symport
   H+ [extracellular space] + Potassium [extracellular space] -> H+ [cytosol] + Potassium [cytosol]
   Genes: WP_019949804.1 or WP_019951515.1 or WP_019952284.1 or (WP_019951515.1 and WP_019951516.1)

28. Lactose transport via proton symport
   H+ [extracellular space] + Lactose [extracellular space] <-> H+ [cytosol] + Lactose [cytosol]

29. L lactate reversible transport via proton symport
   H+ [extracellular space] + L-Lactate [extracellular space] <-> H+ [cytosol] + L-Lactate [cytosol]
   Genes: WP_019949954.1 or WP_033195435.1

30. Malate transport via proton symport (2 H)
   2 H+ [extracellular space] + L-Malate [extracellular space] -> 2 H+ [cytosol] + L-Malate [cytosol]
   Genes: WP_019951867.1

31. Sodium proton antiporter  HNA is 11
   Sodium [cytosol] + H+ [extracellular space] -> H+ [cytosol] + Sodium [extracellular space]
   Genes: WP_019951175.1 or WP_019952983.1 or WP_019952985.1 or WP_019952986.1 or WP_019952987.1 or WP_019952988.1 or WP_019952990.1 or WP_019952994.1

32. Ammonia reversible transport
   Ammonium [extracellular space] <-> Ammonium [cytosol]
   Genes: WP_019950441.1 (can also be spontaneous)

33. NO transport (diffusion)
   Nitric oxide [extracellular space] <-> Nitric oxide [cytosol]

34. O2 transport  diffusion
   O2 [extracellular space] <-> O2 [cytosol]
   Genes: none (spontaneous)

35. Phosphate reversible transport via symport
   H+ [extracellular space] + Phosphate [extracellular space] <-> H+ [cytosol] + Phosphate [cytosol]
   Genes: WP_019952378.1

36. Pantothenate sodium symporter
   Sodium [extracellular space] + (R)-Pantothenate [extracellular space] <-> Sodium [cytosol] + (R)-Pantothenate [cytosol]
   Genes: WP_019950382.1

37. L proline reversible transport via proton symport
   H+ [extracellular space] + L-Proline [extracellular space] <-> H+ [cytosol] + L-Proline [cytosol]
   Genes: WP_019950913.1 or WP_019951034.1 or WP_019952119.1

38. Na+/Proline-L symporter
   Sodium [extracellular space] + L-Proline [extracellular space] -> Sodium [cytosol] + L-Proline [cytosol]
   Genes: WP_019950913.1 or WP_019952119.1

39. Succinate transport via proton symport (2 H)
   2 H+ [extracellular space] + Succinate [extracellular space] -> 2 H+ [cytosol] + Succinate [cytosol]
   Genes: WP_019951867.1

40. Urea transport via facilitate diffusion
   Urea [extracellular space] <-> Urea [cytosol]
   Genes: WP_083920868.1

41. Uridine transport in via proton symport
   H+ [extracellular space] + Uridine [extracellular space] -> H+ [cytosol] + Uridine [cytosol]
   Genes: WP_019950297.1 or WP_019951511.1